Regulon: Carubv10028458m.g targets
Species: Capsella rubella
Database: PlantRegMap
Method: promoter scan with the factor's binding motif, no further support

Genes with the motif in their promoter (201):
Carubv10016929m.g, Carubv10026438m.g, Carubv10005030m.g, Carubv10028462m.g, Carubv10012272m.g, Carubv10021453m.g, Carubv10024467m.g, Carubv10005077m.g, Carubv10005485m.g, Carubv10015928m.g, Carubv10022565m.g, Carubv10009948m.g, Carubv10000235m.g, Carubv10014314m.g, Carubv10005213m.g, Carubv10009383m.g, Carubv10011719m.g, Carubv10022480m.g, Carubv10015482m.g, Carubv10015768m.g, Carubv10000466m.g, Carubv10004387m.g, Carubv10006471m.g, Carubv10013786m.g, Carubv10015159m.g,
Carubv10002499m.g, Carubv10026384m.g, Carubv10014338m.g, Carubv10008926m.g, Carubv10022398m.g, Carubv10013674m.g, Carubv10007973m.g, Carubv10002614m.g, Carubv10028450m.g, Carubv10007838m.g, Carubv10028097m.g, Carubv10011051m.g, Carubv10019506m.g, Carubv10016271m.g, Carubv10016778m.g, Carubv10022593m.g, Carubv10013862m.g, Carubv10022357m.g, Carubv10015439m.g, Carubv10006489m.g, Carubv10012277m.g, Carubv10009746m.g, Carubv10025392m.g, Carubv10002088m.g, Carubv10023427m.g,
Carubv10028023m.g, Carubv10011540m.g, Carubv10006214m.g, Carubv10001090m.g, Carubv10022169m.g, Carubv10010195m.g, Carubv10002477m.g, Carubv10007826m.g, Carubv10014409m.g, Carubv10006435m.g, Carubv10009788m.g, Carubv10020747m.g, Carubv10020047m.g, Carubv10019156m.g, Carubv10010987m.g, Carubv10026226m.g, Carubv10026879m.g, Carubv10011787m.g, Carubv10023975m.g, Carubv10012534m.g, Carubv10004458m.g, Carubv10006402m.g, Carubv10022358m.g, Carubv10007906m.g, Carubv10015293m.g,
Carubv10025906m.g, Carubv10018740m.g, Carubv10013389m.g, Carubv10027876m.g, Carubv10017670m.g, Carubv10028111m.g, Carubv10025155m.g, Carubv10023670m.g, Carubv10005933m.g, Carubv10028206m.g, Carubv10014675m.g, Carubv10024032m.g, Carubv10024740m.g, Carubv10005255m.g, Carubv10013743m.g, Carubv10003040m.g, Carubv10003181m.g, Carubv10007805m.g, Carubv10018652m.g, Carubv10009421m.g, Carubv10019275m.g, Carubv10017240m.g, Carubv10024388m.g, Carubv10008622m.g, Carubv10019724m.g,
Carubv10003786m.g, Carubv10018340m.g, Carubv10008896m.g, Carubv10006846m.g, Carubv10007734m.g, Carubv10027213m.g, Carubv10022006m.g, Carubv10019601m.g, Carubv10025663m.g, Carubv10006386m.g, Carubv10001448m.g, Carubv10022745m.g, Carubv10007176m.g, Carubv10000470m.g, Carubv10002191m.g, Carubv10021323m.g, Carubv10018643m.g, Carubv10027068m.g, Carubv10005731m.g, Carubv10026615m.g, Carubv10004248m.g, Carubv10014995m.g, Carubv10007291m.g, Carubv10012696m.g, Carubv10014291m.g,
Carubv10014308m.g, Carubv10022838m.g, Carubv10023867m.g, Carubv10014979m.g, Carubv10004279m.g, Carubv10019515m.g, Carubv10021090m.g, Carubv10009832m.g, Carubv10006738m.g, Carubv10016276m.g, Carubv10014143m.g, Carubv10002896m.g, Carubv10004485m.g, Carubv10014609m.g, Carubv10006679m.g, Carubv10019167m.g, Carubv10019503m.g, Carubv10004810m.g, Carubv10026817m.g, Carubv10025865m.g, Carubv10027521m.g, Carubv10015580m.g, Carubv10008576m.g, Carubv10016223m.g, Carubv10017027m.g,
Carubv10017407m.g, Carubv10028529m.g, Carubv10004942m.g, Carubv10000720m.g, Carubv10021115m.g, Carubv10003031m.g, Carubv10012217m.g, Carubv10024839m.g, Carubv10006138m.g, Carubv10002067m.g, Carubv10009130m.g, Carubv10000922m.g, Carubv10005253m.g, Carubv10004450m.g, Carubv10006009m.g, Carubv10006074m.g, Carubv10026231m.g, Carubv10017604m.g, Carubv10011804m.g, Carubv10025807m.g, Carubv10026738m.g, Carubv10008536m.g, Carubv10000377m.g, Carubv10018814m.g, Carubv10018351m.g,
Carubv10016094m.g, Carubv10014771m.g, Carubv10004242m.g, Carubv10014655m.g, Carubv10022395m.g, Carubv10026390m.g, Carubv10022704m.g, Carubv10023094m.g, Carubv10012587m.g, Carubv10021734m.g, Carubv10020675m.g, Carubv10004868m.g, Carubv10018194m.g, Carubv10008468m.g, Carubv10017901m.g, Carubv10025065m.g, Carubv10022967m.g, Carubv10017949m.g, Carubv10007583m.g, Carubv10008861m.g, Carubv10012375m.g, Carubv10014708m.g, Carubv10018556m.g, Carubv10000680m.g, Carubv10020844m.g,
Carubv10028231m.g
